Teichoic acid biosynthesis - Mycobacterium liflandii
KEGG pathway mli00552
Organism: Mycobacterium liflandii (Prokaryotes > Bacteria > Actinomycetota > Mycobacterium)
Genes are placed on KEGG's reference pathway by orthology. The organism may not use every step.
Class: Metabolism > Glycan biosynthesis and metabolism

Teichoic acids (TAs) are a class of cell surface glycopolymers found in the cell wall of Gram-positive bacteria. They are anionic polymers consisting of glycerol phosphate (GroP) or ribitol phosphate (RboP) repeat units linked by phosphodiester bonds. There are two types of teichoic acids: wall teichoic acid (WTA), which is attached to peptidoglycan by a disaccharide linkage unit, and lipoteichoic acid (LTA), which is attached to the plasma membrane by the Glc-DAG anchor. The repat units of both WTA and LTA may further be modified by glycosyl residues and/or D-alanine esters, generating structural variations.

## Reactions
  di-trans,poly-cis-Undecaprenyl diphosphate => di-trans,poly-cis-Undecaprenyl phosphate. di-trans,poly-cis-Undecaprenyl diphosphate + H2O <=> di-trans,poly-cis-Undecaprenyl phosphate + Orthophosphate (R05627, EC 3.6.1.27). Catalysed by undecaprenyl-diphosphatase: MULP_03379.
  UDP-N-acetyl-D-glucosamine + di-trans,poly-cis-Undecaprenyl phosphate => N-Acetyl-alpha-D-glucosaminyl-diphospho-ditrans,octacis-undecaprenol. UDP-N-acetyl-D-glucosamine + di-trans,poly-cis-Undecaprenyl phosphate <=> N-Acetyl-alpha-D-glucosaminyl-diphospho-ditrans,octacis-undecaprenol + UMP (R12859, EC 2.7.8.33). Catalysed by UDP-GlcNAc:undecaprenyl-phosphate/decaprenyl-phosphate GlcNAc-1-phosphate transferase: rfe (MULP_04260).
  N-Acetyl-alpha-D-glucosaminyl-diphospho-ditrans,octacis-undecaprenol + UDP-N-acetyl-D-mannosamine => N-Acetyl-beta-D-mannosaminyl-(1->4)-N-acetyl-alpha-D-glucosaminyl-diphospho-ditrans,octacis-undecaprenol. UDP-N-acetyl-D-mannosamine + N-Acetyl-alpha-D-glucosaminyl-diphospho-ditrans,octacis-undecaprenol <=> N-Acetyl-beta-D-mannosaminyl-(1->4)-N-acetyl-alpha-D-glucosaminyl-diphospho-ditrans,octacis-undecaprenol + UDP (R06129, EC 2.4.1.187). Catalysed by N-acetylglucosaminyldiphosphoundecaprenol N-acetyl-beta-D-mannosaminyltransferase: MULP_04716.
